Phosphonate and phosphinate metabolism in unclassified Bacteroides (metagenomic species pangenome msp_0235)
Subsystem of Gut microbiome atlas model msp_0235, a genome-scale metabolic model of unclassified Bacteroides (metagenomic species pangenome msp_0235). It holds 4 reactions.
The model file names no subsystems; reactions are grouped by the subsystem or pathway that their identifiers have in BiGG, VMH, KEGG or MetaCyc, so a group may be only a fragment of its pathway.

reaction | equation | compartment | EC | gene rule | PMID
rxn01885: CTP:choline-phosphate cytidylyltransferase | CTP + H+ + 2-Trimethylaminoethylphosphonate <-> PPi + CMP-2-trimethylaminoethylphosphonate | cytosol | 2.7.7.15 | - | -
rxn02900: (2-Aminoethyl)phosphonate:pyruvate aminotransferase | Pyruvate + Ciliatine <-> L-Alanine + Phosphonoacetaldehyde | cytosol | 2.6.1.37 | - | -
rxn00537: 2-Phosphonoacetaldehyde phosphonohydrolase | H2O + Phosphonoacetaldehyde -> Phosphate + Acetaldehyde | cytosol | 3.11.1.1 | - | -
rxn14043: acetyl-CoA:demethylphosphinothricin N-acetyltransferase | Acetyl-CoA + Demethylphosphinothricin <-> CoA + N-Adpt | cytosol | 2.3.1.-, 2.3.1.183 | - | -